Pathway: Folate transport and metabolism - Sphingobacterium zhuxiongii
KEGG pathway sphe04981
Organism: Sphingobacterium zhuxiongii (Prokaryotes > Bacteria > Bacteroidota > Sphingobacterium)
The steps and any description are KEGG's general ones. This genome's genes are matched to them by orthology.
Class: Organismal Systems > Digestive system

[Genes]
GFH32_16095: 5-formyltetrahydrofolate cyclo-ligase [K01934; EC 6.3.3.2]
GFH32_13000: dihydrofolate reductase [K00287; EC 1.5.1.3]
GFH32_03065: aminotransferase class I/II-fold pyridoxal phosphate-dependent enzyme [K00600; EC 2.1.2.1]
GFH32_12995: thymidylate synthase [K00560; EC 2.1.1.45]
